Organism: Stackebrandtia nassauensis DSM 44728. Proteins placed by automatic annotation (unreviewed entries).

Sub-pathway: sirohydrochlorin from precorrin-2
Step 1 of 1: precorrin-2 dehydrogenase (EC 1.3.1.76). Genes: Snas_4663 (D3Q6R3)
  precorrin-2 + NAD(+) = sirohydrochlorin + NADH + 2 H(+) [RHEA:15613]

Pathway: siroheme biosynthesis (porphyrin-containing compound metabolism) in Stackebrandtia nassauensis DSM 44728.
